Path2Models BMID000000141656: Terpenoid backbone biosynthesis
Organism: Thermococcus sp. AM4
13 reactions and 15 genes.
The model assigns no subsystems; reactions are grouped by the KEGG pathway of their KEGG reaction, so a group may be only a fragment of its pathway. Arrows are two-way because the pipeline did not curate directions.

reaction | equation | compartment | EC | gene rule | PMID
acetyl-CoA:acetoacetyl-CoA C-acetyltransferase (thioester-hydrolysing, carboxymethyl-forming) | H(+) + CoA + (3S)-3-hydroxy-3-methylglutaryl-CoA(5-) <=> acetoacetyl-CoA(4-) + H2O + acetyl-CoA(4-) | intracellular | 2.3.3.10, 4.1.3.5 | TAM4_RS10400 | -
Acetyl-CoA:acetyl-CoA C-acetyltransferase | CoA + acetoacetyl-CoA(4-) <=> 2 acetyl-CoA(4-) | intracellular | 2.3.1.16, 2.3.1.9 | TAM4_RS10395 | -
ATP:(R)-mevalonate 5-phosphotransferase | H(+) + (R)-5-phosphonatomevalonate(3-) + ADP <=> ATP + (R)-mevalonate | intracellular | 2.7.1.36 | TAM4_RS05490 or MetaCyc_GJBA_1094_MONOMER | -
(R)-Mevalonate:NADP+ oxidoreductase (CoA acylating) | 2 H(+) + (3S)-3-hydroxy-3-methylglutaryl-CoA(5-) + 2 NADPH <=> CoA + (R)-mevalonate + 2 NADP(+) | intracellular | 1.1.1.34 | hmgA or MetaCyc_GJBA_464_MONOMER | -
(R)-Mevalonate:NAD+ oxidoreductase (CoA-acetylating) | 2 H(+) + 2 NADH(2-) + (3S)-3-hydroxy-3-methylglutaryl-CoA(5-) <=> CoA + (R)-mevalonate + 2 NAD(+) | intracellular | 1.1.1.88 | hmgA or MetaCyc_GJBA_464_MONOMER | -
Isopentenyl-diphosphate delta3-delta2-isomerase | Dimethylallyl diphosphate <=> Isopentenyl diphosphate | intracellular | 5.3.3.2 | fni or MetaCyc_GJBA_1359_MONOMER | -
GPPSYN-RXN | Dimethylallyl diphosphate + Isopentenyl diphosphate <=> Geranyl diphosphate + diphosphate(3-) | intracellular | 2.5.1.1, 2.5.1.10, 2.5.1.29 | TAM4_RS06780 | -
Geranyl-diphosphate:isopentenyl-diphosphate geranyltrans-transferase | Geranyl diphosphate + Isopentenyl diphosphate <=> diphosphate(3-) + Farnesyl diphosphate | intracellular | 2.5.1.1, 2.5.1.10, 2.5.1.29 | TAM4_RS06780 | -
trans,trans-Farnesyl-diphosphate:isopentenyl-diphosphate farnesyltranstransferase | Farnesyl diphosphate + Isopentenyl diphosphate <=> diphosphate(3-) + Geranylgeranyl diphosphate | intracellular | 2.5.1.29 | TAM4_RS06780 or MetaCyc_GJBA_546_MONOMER or MetaCyc_GJBA_1356_MONOMER | -
geranylgeranyl-diphosphate:isopentenyl-diphosphate cistransferase (adding 7 isopentenyl units) | H(+) + Geranylgeranyl diphosphate + 7 Isopentenyl diphosphate <=> 7 diphosphate(3-) + tritrans,heptacis-undecaprenyl diphosphate | intracellular | 2.5.1.89 | uppS | -
(2E,6E)-farnesyl-diphosphate:isopentenyl-diphosphate farnesyltranstransferase (adding 5 isopentenyl units) | Farnesyl diphosphate + 5 Isopentenyl diphosphate <=> 5 diphosphate(3-) + all-trans-Octaprenyl diphosphate | intracellular | 2.5.1.90 | TAM4_RS02770 | -
(2E,6E)-farnesyl-diphosphate:isopentenyl-diphosphate cistransferase (adding 8 isopentenyl units) | Farnesyl diphosphate + 8 Isopentenyl diphosphate <=> 8 diphosphate(3-) + Undecaprenyl diphosphate | intracellular | 2.5.1.31 | MetaCyc_GJBA_41_MONOMER | -
isopentenyl phosphate kinase | ADP + Isopentenyl diphosphate <=> isopentenyl phosphate + ATP | intracellular | 2.7.4.26 | MetaCyc_GJBA_1095_MONOMER | -